Dimethylallyl diphosphate biosynthesis in Sphingobacterium paramultivorum

Class: Isoprenoid biosynthesis. Proteins placed by automatic annotation (unreviewed entries).

Other members. Genes: idi (HS960_20370, A0A7G5E789)
